Organism: Ceratophyllum demersum
Source: MapMan bin assignment (PLAZA 5.0)

Remodeling factor (1):
CDE06G0270

Methyltransferase (3):
CDE01G0823, CDE12G0358, CDE12G0633

Regulatory cofactor (2):
CDE05G3596, CDE09G0970

Chromomethylase (2):
CDE05G1370, CDE05G0912

ASI1-AIPP1-EDM2 silencing regulator complex (7):
CDE02G1933, CDE04G1524, CDE06G0074, CDE06G0931, CDE07G1650, CDE08G0678, CDE08G1258

BRAT1-BRP1 anti-silencing regulator complex (3):
CDE10G0809 CDE07G0988 CDE10G0445

MapMan bin: Chromatin organisation > DNA methylation > RNA-independent DNA methylation
Identifier: 12.5.2
Parent bin: Chromatin organisation > DNA methylation
Child terms with annotated genes: Chromatin organisation > DNA methylation > RNA-independent DNA methylation > chromatin remodeling factor (DDM1) (1); Chromatin organisation > DNA methylation > RNA-independent DNA methylation > DNA methyltransferase (MET) (3); Chromatin organisation > DNA methylation > RNA-independent DNA methylation > regulatory cofactor (ORTH/VIM) (2); Chromatin organisation > DNA methylation > RNA-independent DNA methylation > DNA chromomethylase (CMT) (2); Chromatin organisation > DNA methylation > RNA-independent DNA methylation > ASI1-AIPP1-EDM2 chromatin silencing regulator complex (7); Chromatin organisation > DNA methylation > RNA-independent DNA methylation > BRAT1-BRP1 anti-silencing regulator complex (3)
